CEP192: predicted functional interactions
Reactome functional interaction network. Organism: Homo sapiens.

CEP192 has a predicted functional interaction (classifier score) with CCDC14 (0.91), CEP120 (0.89), CEP350 (0.89), CNTROB (0.89), NIN (0.89), SASS6 (0.89), STIL (0.90).